Protein processing in endoplasmic reticulum - Asparagus officinalis (garden asparagus)
KEGG pathway aof04141
Organism: Asparagus officinalis (garden asparagus) (Eukaryotes > Plants > Monocots > Asparagus family)
Derived from the reference map by orthology, which does not show that the pathway is active here.
Only part of this genome's gene assignments is listed here.
Class: Genetic Information Processing > Folding, sorting and degradation

Interactions and regulation (reference wiring, genes placed by orthology)
* Key: -> activation, -| inhibition, => induced expression, =| repressed expression, --- binding, -+- dissociation, ..> indirect effect, -/- lost interaction, ... state change.
* 109828833 [SEC13]/109840843 [SEC13]/109847610 [SEC13] --- 109851260 [SEC23]/109844303 [SEC24]; 109819697 [SAR1]/109843084 [SAR1]
* 109848153 [ERO1L] -> 109820030 [PDIA1] group (109820030 [PDIA1], 109830293 [PDIA1], 109830328 [PDIA1], 109836275 [PDIA1], 109845030 [PDIA1], 109819693 [PDIA6], 109819877 [PDIA6], 109831868 [PDIA6])
* 109828676 [UBXN6] --- 109825863 [VCP]/109830711 [VCP]/109846934 [VCP]
* 109848931 [NPLOC4] --- 109825863 [VCP]/109830711 [VCP]/109846934 [VCP]; 109844903 [UFD1]

Genes
* 109834014: dolichyl-diphosphooligosaccharide--protein glycosyltransferase subunit 4A [K00730]
* 109823842: mannosyl-oligosaccharide glucosidase GCS1-like [K01228; EC 3.2.1.106]
* 109841366: mannosyl-oligosaccharide 1,2-alpha-mannosidase MNS1-like [K01230; EC 3.2.1.113]
* 109833418: peptide-N(4)-(N-acetyl-beta- glucosaminyl)asparagine amidase [K01456; EC 3.5.1.52]
* 109833624: SKP1-like protein 1B isoform X1 [K03094]
* 109833626: SKP1-like protein 1B [K03094]
* 109833628: SKP1-like protein 1B [K03094]
* 109833636: SKP1-like protein 1B [K03094]
* 109836006: SKP1-like protein 5 [K03094]
* 109837704: SKP1-like protein 1A [K03094]
* 109837708: SKP1-like protein 3 [K03094]
* 109837709: SKP1-like protein 12 [K03094]
* 109839776: SKP1-like protein 5 [K03094]
* 109843537: SKP1-like protein 12 [K03094]
* 109850444: SKP1-like protein 1B [K03094]
* 109819972: heat shock cognate 70 kDa protein 2-like [K03283]
* 109820716: heat shock cognate 70 kDa protein 2-like [K03283]
* 109823850: LOW QUALITY PROTEIN: stromal 70 kDa heat shock-related protein, chloroplastic-like [K03283]
* 109826374: stromal 70 kDa heat shock-related protein, chloroplastic-like [K03283]
* 109829883: probable mediator of RNA polymerase II transcription subunit 37e [K03283]
* 109836661: stromal 70 kDa heat shock-related protein, chloroplastic-like [K03283]
* 109842659: heat shock cognate 70 kDa protein 2 [K03283]
* 109843137: heat shock cognate 70 kDa protein 2-like [K03283]
* 109844019: heat shock 70 kDa protein-like [K03283]
* 109848789: heat shock cognate 70 kDa protein 2-like [K03283]
* 109848798: heat shock cognate 70 kDa protein 2-like [K03283]
* 109820092: cullin 1 [K03347]
* 109831809: cullin 1 [K03347]
* 109849771: cullin 1 [K03347]
* 109828983: RING-box protein 1a-like [K03868; EC 2.3.2.32]
* 109844953: RING-box protein 1a [K03868; EC 2.3.2.32]
* 109820371: heat shock protein 83 [K04079]
* 109840126: heat shock protein 81-1 isoform X1 [K04079]
* 109840139: heat shock protein 81-1-like [K04079]
* 109848692: heat shock protein 81-1-like [K04079]
* 109848238: ubiquilin [K04523]
* 109844945: ubiquitin-conjugating enzyme E2 34-like isoform X1 [K04554; EC 2.3.2.23]
* 109822879: probable glucan 1,3-alpha-glucosidase [K05546; EC 3.2.1.207]
* 109821811: ubiquitin-conjugating enzyme E2 28-like [K06689; EC 2.3.2.23]
* 109840154: ubiquitin-conjugating enzyme E2 30-like isoform X1 [K06689; EC 2.3.2.23]
* 109840664: ubiquitin-conjugating enzyme E2-17 kDa [K06689; EC 2.3.2.23]
* 109842730: ubiquitin-conjugating enzyme E2 28-like [K06689; EC 2.3.2.23]
* 109844326: ubiquitin-conjugating enzyme E2 10 [K06689; EC 2.3.2.23]
* 109847352: ubiquitin-conjugating enzyme E2 10 [K06689; EC 2.3.2.23]
* 109848594: ubiquitin-conjugating enzyme E2 28 [K06689; EC 2.3.2.23]
* 109848598: ubiquitin-conjugating enzyme E2-17 kDa-like [K06689; EC 2.3.2.23]
* 109850518: ubiquitin-conjugating enzyme E2-17 kDa-like [K06689; EC 2.3.2.23]
* 109850825: ubiquitin-conjugating enzyme E2-17 kDa-like isoform X1 [K06689; EC 2.3.2.23]
* 109840577: dolichyl-diphosphooligosaccharide--protein glycosyltransferase subunit STT3A [K07151; EC 2.4.99.18]
* 109848348: LOW QUALITY PROTEIN: dolichyl-diphosphooligosaccharide--protein glycosyltransferase subunit STT3B [K07151; EC 2.4.99.18]
* 109838332: protein transport protein Sec61 subunit gamma-like [K07342]
* 109840737: membrane-bound transcription factor site-2 protease homolog isoform X1 [K07765; EC 3.4.24.85]
* 109819697: GTP-binding protein SAR1A [K07953; EC 3.6.5.-]
* 109843084: GTP-binding protein SAR1A-like [K07953; EC 3.6.5.-]
* 109824517: calnexin homolog [K08054]
* 109825887: calnexin homolog 1-like isoform X1 [K08054]
* 109831504: LOW QUALITY PROTEIN: calnexin homolog [K08054]
* 109819799: calreticulin-like [K08057]
* 109819801: calreticulin-like [K08057]
* 109824789: calreticulin-3-like [K08057]
* 109837575: calreticulin-3-like [K08057]
* 109843264: calreticulin-like [K08057]
* 109848993: protein kinase C substrate 80K-H [K08288]
* 109823710: subtilisin-like protease SBT6.1 isoform X1 [K08653; EC 3.4.21.112]
* 109836599: serine\/threonine-protein kinase\/endoribonuclease IRE1 isoform X1 [K08852; EC 2.7.11.1, 3.1.26.-]
* 109844241: heat shock 70 kDa protein 17 isoform X1 [K09486]
* 109825722: endoplasmin homolog [K09487]
* 109836860: endoplasmin homolog [K09487]
* 109843270: heat shock protein 90-5, chloroplastic [K09487]
* 109848043: heat shock protein 90-6, mitochondrial-like [K09487]
* 109819885: LOW QUALITY PROTEIN: luminal-binding protein 3-like [K09490; EC 5.6.1.10]
* 109836836: luminal-binding protein 5 [K09490; EC 5.6.1.10]
* 109848642: luminal-binding protein 2 [K09490; EC 5.6.1.10]
* 109839479: dnaJ protein homolog 2-like [K09503]
* 109846437: dnaJ protein homolog [K09503]
* 109848280: dnaJ protein homolog [K09503]
* 109819694: dnaJ protein ERDJ3B-like [K09517]
* 109831873: dnaJ protein ERDJ3B-like [K09517]
* 109824356: chaperone protein dnaJ 49-like [K09518]
* 109844417: chaperone protein dnaJ 49-like [K09518]
* 109850497: chaperone protein dnaJ 49 [K09518]
* 109849433: dnaJ protein P58IPK homolog A [K09523]
* 109826474: dnaJ protein ERDJ2-like isoform X1 [K09540]
* 109833754: dnaJ protein ERDJ2-like [K09540]
* 109848680: dnaJ protein ERDJ2-like [K09540]
* 109830144: E3 ubiquitin-protein ligase CHIP-like [K09561; EC 2.3.2.27]
* 109830806: E3 ubiquitin-protein ligase CHIP [K09561; EC 2.3.2.27]
* 109838656: hsp70 nucleotide exchange factor FES1 [K09562]
* 109849613: hsp70 nucleotide exchange factor fes1-like [K09562]
* 109820030: protein disulfide isomerase-like 1-5 [K09580; EC 5.3.4.1]
* 109830293: protein disulfide-isomerase-like [K09580; EC 5.3.4.1]
* 109830328: protein disulfide isomerase-like 5-2 [K09580; EC 5.3.4.1]
* 109836275: protein disulfide isomerase-like 1-4 [K09580; EC 5.3.4.1]
* 109845030: LOW QUALITY PROTEIN: protein disulfide-isomerase-like [K09580; EC 5.3.4.1]
* 109819693: probable protein disulfide-isomerase A6 [K09584; EC 5.3.4.1]
* 109819877: protein disulfide isomerase-like 2-3 [K09584; EC 5.3.4.1]
* 109831868: protein disulfide isomerase-like 2-2 [K09584; EC 5.3.4.1]
* 109848101: ER degradation enhancer, mannosidase alpha-like 1 [K10084]
* 109844459: ER degradation enhancer, mannosidase alpha-like 2 [K10085]
* 109841187: protein OS-9 [K10088]
* 109822445: ubiquitin-conjugating enzyme E2 7-like [K10575; EC 2.3.2.23]
* 109822488: ubiquitin-conjugating enzyme E2 7-like isoform X1 [K10575; EC 2.3.2.23]
* 109829888: ubiquitin-conjugating enzyme E2 7 [K10575; EC 2.3.2.23]
* 109849614: ubiquitin-conjugating enzyme E2 7-like [K10575; EC 2.3.2.23]
* 109842674: ubiquitin-conjugating enzyme E2 32 [K10578; EC 2.3.2.23]
* 109822081: LOW QUALITY PROTEIN: probable ubiquitin conjugation factor E4 [K10597; EC 2.3.2.27]
* 109820613: ERAD-associated E3 ubiquitin-protein ligase HRD1B-like [K10601; EC 2.3.2.27]
* 109823394: ERAD-associated E3 ubiquitin-protein ligase HRD1-like [K10601; EC 2.3.2.27]
* 109842946: ERAD-associated E3 ubiquitin-protein ligase HRD1B-like [K10601; EC 2.3.2.27]
* 109839637: E3 ubiquitin protein ligase RIN2-like isoform X1 [K10636; EC 2.3.2.36]
* 109827893: probable E3 ubiquitin ligase SUD1 isoform X1 [K10661; EC 2.3.2.27]
* 109842557: probable E3 ubiquitin ligase SUD1 [K10661; EC 2.3.2.27]
* 109821882: postreplication repair E3 ubiquitin-protein ligase RAD18-like [K10666; EC 2.3.2.27]
* 109825261: uncharacterized protein LOC109825261 [K10666; EC 2.3.2.27]
* 109833211: RING finger protein 5 [K10666; EC 2.3.2.27]
* 109836832: E3 ubiquitin-protein ligase RMA3-like [K10666; EC 2.3.2.27]
* 109841292: ubiquitin receptor RAD23b [K10839]
* 109842304: ubiquitin receptor RAD23b-like [K10839]
* 109844419: LOW QUALITY PROTEIN: ubiquitin receptor RAD23d-like [K10839]
* 109845025: LOW QUALITY PROTEIN: ubiquitin receptor RAD23b-like [K10839]
* 109849310: ubiquitin receptor RAD23d-like [K10839]
* 109850270: ubiquitin receptor RAD23d-like [K10839]
* 109848153: ERO1-like protein alpha [K10950; EC 1.8.4.-]
* 109841310: preprotein translocase subunit SCY1, chloroplastic isoform X1 [K10956]
* 109826039: UDP-glucose:glycoprotein glucosyltransferase [K11718; EC 2.4.1.-]
* 109842774: ataxin-3 [K11863; EC 3.4.22.-]
* 109822575: uncharacterized protein LOC109822575 [K12275]
* 109834479: uncharacterized protein LOC109834479 [K12275]
* 109825078: dolichyl-diphosphooligosaccharide--protein glycosyltransferase subunit 2-like [K12667]
* 109836883: translocon-associated protein subunit alpha-like isoform X1 [K13249]
* 109825863: cell division cycle protein 48 homolog [K13525]
* 109830711: cell division cycle protein 48 homolog [K13525]
* 109846934: cell division cycle protein 48 homolog [K13525]
* 109844550: ubiquitin thioesterase OTU1 [K13719; EC 3.1.2.-]
* 109819500: 18.0 kDa class I heat shock protein-like [K13993]
* 109824761: 22.7 kDa class IV heat shock protein-like [K13993]
* 109827794: 17.0 kDa class II heat shock protein-like [K13993]
* 109829203: 18.1 kDa class I heat shock protein-like [K13993]
* 109829204: 18.1 kDa class I heat shock protein-like [K13993]
* 109829205: 18.1 kDa class I heat shock protein-like [K13993]
* 109829206: 18.1 kDa class I heat shock protein-like [K13993]
* 109829207: 18.1 kDa class I heat shock protein-like [K13993]
* 109829208: LOW QUALITY PROTEIN: 18.2 kDa class I heat shock protein-like [K13993]
* 109829393: 22.0 kDa class IV heat shock protein-like [K13993]
* 109832493: class I heat shock protein-like [K13993]
* 109837073: small heat shock protein, chloroplastic [K13993]
* 109840539: 17.1 kDa class II heat shock protein-like [K13993]
* 109841627: 16.9 kDa class I heat shock protein 3-like [K13993]
* 109843206: 17.0 kDa class II heat shock protein-like [K13993]
* 109844239: 17.8 kDa class I heat shock protein-like [K13993]
* 109844248: 17.3 kDa class I heat shock protein-like [K13993]
* 109844252: 17.3 kDa class I heat shock protein-like [K13993]
* 109844850: 16.0 kDa heat shock protein, peroxisomal [K13993]
* 109844972: LOW QUALITY PROTEIN: 18.6 kDa class III heat shock protein-like [K13993]
* 109847958: 15.4 kDa class V heat shock protein-like [K13993]
* 109849174: 17.8 kDa class I heat shock protein-like [K13993]
* 109850680: 18.1 kDa class I heat shock protein-like isoform X1 [K13993]
* 109851516: 18.1 kDa class I heat shock protein-like [K13993]
* 109828833: protein transport protein SEC13 homolog B-like [K14004]
* 109840843: protein transport protein SEC13 homolog B-like [K14004]
* 109847610: LOW QUALITY PROTEIN: protein transport protein SEC13 homolog B-like [K14004]
* 109851260: LOW QUALITY PROTEIN: protein transport protein sec23-like [K14006]
* 109844303: protein transport protein Sec24-like At3g07100 [K14007]
* 109828676: UBX domain-containing protein 6 [K14011]
* 109848931: nuclear protein localization protein 4 [K14015]
* 109844903: ubiquitin fusion degradation protein 1 [K14016]
* 109827469: phospholipase A-2-activating protein [K14018]
* 109834933: SEL1 protein [K14026]
* 109833329: dolichyl-diphosphooligosaccharide---protein glycosyltransferase subunit MAGT1/TUSC3 [K19478]
* 109828813: mannosyl-oligosaccharide 1,2-alpha-mannosidase MNS3 [K23741; EC 3.2.1.209]
* 109829235: oligosaccharyltransferase complex subunit OSTC [K26501]
* 109828394: transmembrane protein 258 [K26502]
* 109831474: dolichyl-diphosphooligosaccharide--protein glycosyltransferase subunit KCP2 [K28202]
